Molybdopterin biosynthesis in Streptomyces taklimakanensis

Class: Cofactor biosynthesis. Proteins placed by automatic annotation (unreviewed entries).

Member: molybdopterin molybdotransferase (EC 2.10.1.1). Genes: F0L17_10005 (A0A6G2BB55), F0L17_12625 (A0A6G2BCU0)
  adenylyl-molybdopterin + molybdate = Mo-molybdopterin + AMP + H(+) [RHEA:35047]
Member: GTP 3',8-cyclase (EC 4.1.99.22). Genes: moaA (F0L17_04750, A0A6G2B8J6)
  GTP + AH2 + S-adenosyl-L-methionine = (8S)-3',8-cyclo-7,8-dihydroguanosine 5'-triphosphate + 5'-deoxyadenosine + L-methionine + A + H(+) [RHEA:49576]
Member: cyclic pyranopterin monophosphate synthase (EC 4.6.1.17). Genes: moaC (F0L17_10000, A0A6G2BBL4)
  (8S)-3',8-cyclo-7,8-dihydroguanosine 5'-triphosphate = cyclic pyranopterin phosphate + diphosphate [RHEA:49580]
Other members. Genes: F0L17_09995 (A0A6G2BC23)
